Organism: Bos mutus. Proteins placed by automatic annotation (unreviewed entries).

Sub-pathway: glutaryl-CoA from L-lysine
Step 1 of 6: saccharopine dehydrogenase (NAD(+), L-glutamate-forming) (EC 1.5.1.9); saccharopine dehydrogenase (NADP(+), L-lysine-forming) (EC 1.5.1.8). Genes: E5288_WYG009215 (A0A6B0QSY4)
  L-saccharopine + NAD(+) + H2O = (S)-2-amino-6-oxohexanoate + L-glutamate + NADH + H(+) [RHEA:24520]
  L-saccharopine + NADP(+) + H2O = L-lysine + 2-oxoglutarate + NADPH + H(+) [RHEA:19373]
Step 6 of 6: dihydrolipoyllysine-residue succinyltransferase (EC 2.3.1.61). Genes: E5288_WYG004658 (A0A6B0RMV2)
  N(6)-[(R)-dihydrolipoyl]-L-lysyl-[protein] + succinyl-CoA = N(6)-[(R)-S(8)-succinyldihydrolipoyl]-L-lysyl-[protein] + CoA [RHEA:15213]

Pathway: L-lysine degradation via saccharopine pathway (amino-acid degradation) in Bos mutus.
